One subsystem of EMBL GEMs Lactobacillus ghanensis DSM 18630, a genome-scale metabolic model of Lactobacillus ghanensis DSM 18630: 3 reactions and 2 genes.
The model file names no subsystems; reactions are grouped by the subsystem or pathway that their identifiers have in BiGG, VMH, KEGG or MetaCyc, so a group may be only a fragment of its pathway.

- 5,6-dihydrouracil + H2O → H+ + N-Carbamoyl-beta-alanine in the cytosol. Dihydropyrimidinase (5,6-dihydrouracil) (EC 3.5.2.2), encoded by FC89_RS11735.
- 2 H+ + H2O + N-Carbamoyl-beta-alanine → Beta-Alanine + CO2 + Ammonium in the cytosol. B-ureidopropionase (EC 3.5.1.6), encoded by WP_057871211.1.
- 5,6-dihydrouracil + NADP+ ⇌ H+ + NADPH + Uracil in the cytosol. Dihydrouracil dehydrogenase (NADP) (EC 1.3.1.2), no gene assigned.

Genes: FC89_RS11735, WP_057871211.1

Subsystem: Pyrimidine catabolism